Glycerol degradation via glycerol kinase pathway in Malacoplasma iowae DK-CPA

Class: Polyol metabolism. Proteins placed by automatic annotation (unreviewed entries).

Sub-pathway: sn-glycerol 3-phosphate from glycerol
Step 1 of 1: glycerol kinase (EC 2.7.1.30). Genes: glpK (P271_671, A0A084U4C3)
  glycerol + ATP = sn-glycerol 3-phosphate + ADP + H(+) [RHEA:21644]
